(R)-pantothenate biosynthesis in Terrimicrobium sacchariphilum

Class: Cofactor biosynthesis. Proteins placed by automatic annotation (unreviewed entries).

Sub-pathway: (R)-pantoate from 3-methyl-2-oxobutanoate
Step 2 of 2: 2-dehydropantoate 2-reductase (EC 1.1.1.169). Genes: TSACC_3168 (A0A146GEP4)
  (R)-pantoate + NADP(+) = 2-dehydropantoate + NADPH + H(+) [RHEA:16233]

Sub-pathway: (R)-pantothenate from (R)-pantoate and beta-alanine
Step 1 of 1: pantoate--beta-alanine ligase (AMP-forming) (EC 6.3.2.1). Genes: panC (TSACC_3153, A0A146GD68)
  (R)-pantoate + beta-alanine + ATP = (R)-pantothenate + AMP + diphosphate + H(+) [RHEA:10912]
